Organism: Pleomorphomonas diazotrophica. Proteins placed by automatic annotation (unreviewed entries).

Sub-pathway: 5-aminolevulinate from glycine
Step 1 of 1: 5-aminolevulinate synthase (EC 2.3.1.37). Genes: hemA (CXZ10_20725, A0A1I4TGD2)
  succinyl-CoA + glycine + H(+) = 5-aminolevulinate + CO2 + CoA [RHEA:12921]

Sub-pathway: coproporphyrinogen-III from 5-aminolevulinate
Step 1 of 4: porphobilinogen synthase (EC 4.2.1.24). Genes: CXZ10_02750 (A0A2N3M2J5)
  2 5-aminolevulinate = porphobilinogen + 2 H2O + H(+) [RHEA:24064]
Step 2 of 4: hydroxymethylbilane synthase (EC 2.5.1.61). Genes: hemC (CXZ10_16120, A0A1I4RXV8)
  4 porphobilinogen + H2O = hydroxymethylbilane + 4 NH4(+) [RHEA:13185]
Step 4 of 4: uroporphyrinogen decarboxylase (EC 4.1.1.37). Genes: hemE (CXZ10_14490, A0A2N3LVF2)
  uroporphyrinogen III + 4 H(+) = coproporphyrinogen III + 4 CO2 [RHEA:19865]

Sub-pathway: protoporphyrinogen-IX from coproporphyrinogen-III (AdoMet route)
Step 1 of 1: coproporphyrinogen dehydrogenase (EC 1.3.98.3). Genes: hemN (CXZ10_20680, A0A1I4TFI7)
  coproporphyrinogen III + 2 S-adenosyl-L-methionine = protoporphyrinogen IX + 2 5'-deoxyadenosine + 2 L-methionine + 2 CO2 [RHEA:15425]

Sub-pathway: protoporphyrinogen-IX from coproporphyrinogen-III (O2 route)
Step 1 of 1: coproporphyrinogen oxidase (EC 1.3.3.3). Genes: hemF (CXZ10_01085, A0A1I4VDE4)
  coproporphyrinogen III + O2 + 2 H(+) = protoporphyrinogen IX + 2 CO2 + 2 H2O [RHEA:18257]

Sub-pathway: protoporphyrin-IX from protoporphyrinogen-IX
Step 1 of 1. Genes: CXZ10_14495 (A0A1I4SX90)
  protoporphyrinogen IX + 3 A = protoporphyrin IX + 3 AH2 [RHEA:62000]

Pathway: protoporphyrin-IX biosynthesis (porphyrin-containing compound metabolism) in Pleomorphomonas diazotrophica.
